Glycolysis / Gluconeogenesis - Candidatus Phytoplasma asiaticum
KEGG pathway pphy00010
Organism: Candidatus Phytoplasma asiaticum (Prokaryotes > Bacteria > Mycoplasmatota > Phytoplasma)
Genes are placed on KEGG's reference pathway by orthology. The organism may not use every step.
Only part of this genome's gene assignments is listed here.
Class: Metabolism > Carbohydrate metabolism

Reactions:
Phosphoenolpyruvate => Pyruvate. ATP + Pyruvate <=> ADP + Phosphoenolpyruvate (R00200, EC 2.7.1.40). Catalysed by pyruvate kinase: pyk (H7686_0002295).
Pyruvate + Thiamin diphosphate => 2-(alpha-Hydroxyethyl)thiamine diphosphate. Pyruvate + Thiamin diphosphate <=> 2-(alpha-Hydroxyethyl)thiamine diphosphate + CO2 (R00014, EC 1.2.4.1). Catalysed by pyruvate dehydrogenase E1 component subunit alpha: pdhA (H7686_0002290); pyruvate dehydrogenase E1 component subunit beta: H7686_0002285.
2-(alpha-Hydroxyethyl)thiamine diphosphate + Enzyme N6-(lipoyl)lysine <=> [Dihydrolipoyllysine-residue acetyltransferase] S-acetyldihydrolipoyllysine + Thiamin diphosphate (R03270, EC 1.2.4.1). Catalysed by pyruvate dehydrogenase E1 component subunit alpha: pdhA; pyruvate dehydrogenase E1 component subunit beta: H7686_0002285.
Enzyme N6-(dihydrolipoyl)lysine <=> Enzyme N6-(lipoyl)lysine. Enzyme N6-(dihydrolipoyl)lysine + NAD+ <=> Enzyme N6-(lipoyl)lysine + NADH + H+ (R07618, EC 1.8.1.4). Catalysed by dihydrolipoyl dehydrogenase: lpdA (H7686_0002255).
